DNA damage response > homologous recombination repair (HR) > Smc5-Smc6 complex > NSE5-NSE6 subcomplex > component NSE5
Populus trichocarpa, MapMan bin assignment (PLAZA 5.0)

Identifier: 14.3.6.3.1
Parent bin: DNA damage response > homologous recombination repair (HR) > Smc5-Smc6 complex > NSE5-NSE6 subcomplex

Genes assigned to this bin (1):
- LOC7463317 (uncharacterized LOC7463317)
